KBase model GCF_001308105.1: Histidine metabolism
Organism: Persicobacter sp. JZB09
15 reactions and 18 genes.
The model file names no subsystems; reactions are grouped by the subsystem or pathway that their identifiers have in BiGG, VMH, KEGG or MetaCyc, so a group may be only a fragment of its pathway.

- 2-Oxoglutarate + L-histidinol-phosphate ⇌ L-Glutamate + imidazole acetol-phosphate in the cytosol. 5-Amino-2-oxopentanoate:2-oxoglutarate aminotransferase (EC 2.6.1.9), encoded by AO081_RS15410. KEGG R03243.
- L-Glutamate + Formamide → H2O + N-Formimino-L-glutamate in the cytosol. N-Formimino-L-glutamate formiminohydrolase (EC 3.5.3.8), encoded by AO081_RS11895 and AO081_RS01450. KEGG R02285.
- ATP + PRPP → PPi + H+ + Phosphoribosyl-ATP in the cytosol. 1-(5-phospho-D-ribosyl)-ATP:diphosphate phospho-alpha-D-ribosyl-transferase (EC 2.4.2.17), encoded by AO081_RS15420. KEGG R01071.
- H2O + Phosphoribosyl-ATP → PPi + 2 H+ + Phosphoribosyl-AMP in the cytosol. Phosphoribosyl-ATP pyrophosphohydrolase (EC 3.6.1.31), encoded by AO081_RS11610. KEGG R04035.
- H2O + Phosphoribosyl-AMP ⇌ phosphoribosylformiminoaicar-phosphate in the cytosol. 1-(5-phospho-D-ribosyl)-AMP 1,6-hydrolase (EC 3.5.4.19), encoded by AO081_RS11610. KEGG R04037.
- H+ + phosphoribosylformiminoaicar-phosphate ⇌ phosphoribulosylformimino-AICAR-phosphate in the cytosol. N-(5'-Phospho-D-ribosylformimino)-5-amino-1- (5''-phospho-D-ribosyl)-4-imidazolecarboxamide ketol-isomerase (EC 5.3.1.16), encoded by AO081_RS11625 and AO081_RS03100. KEGG R04640.
- L-Glutamine + phosphoribulosylformimino-AICAR-phosphate → L-Glutamate + 2 H+ + D-erythro-imidazol-glycerol-phosphate + AICAR in the cytosol. Imidazole-glycerol-3-phosphate synthase (EC 2.4.2.-, 4.1.3.-, 4.3.2.10), encoded by AO081_RS11620 and AO081_RS11640. KEGG R04558.
- D-erythro-imidazol-glycerol-phosphate → H2O + imidazole acetol-phosphate in the cytosol. D-erythro-1-(Imidazol-4-yl)glycerol 3-phosphate hydro-lyase (EC 4.2.1.19), encoded by AO081_RS15405. KEGG R03457.
- H2O + L-histidinol-phosphate → Phosphate + L-Histidinol in the cytosol. L-Histidinol-phosphate phosphohydrolase (EC 3.1.3.15), encoded by AO081_RS15405. KEGG R03013.
- NAD + L-Histidinol ⇌ NADH + H+ + L-Histidinal in the cytosol. L-Histidinol:NAD+ oxidoreductase (EC 1.1.1.23), encoded by AO081_RS15415. KEGG R03012.
- H2O + NAD + L-Histidinal → NADH + 2 H+ + L-Histidine in the cytosol. L-Histidinal:NAD+ oxidoreductase (EC 1.1.1.23), encoded by AO081_RS15415. KEGG R01163.
- L-Histidine → NH3 + Urocanate in the cytosol. L-histidine ammonia-lyase (urocanate-forming) (EC 4.3.1.3), encoded by AO081_RS06960 and AO081_RS17530. KEGG R01168.
- H+ + 4-Imidazolone-5-propanoate ⇌ H2O + Urocanate in the cytosol. 4,5-Dihydro-4-oxo-5-imidazolepropanoate hydro-lyase (EC 4.2.1.49), encoded by AO081_RS17520. KEGG R02914.
- H2O + H+ + 4-Imidazolone-5-propanoate → N-Formimino-L-glutamate in the cytosol. 4-imidazolone-5-propanoate amidohydrolase (EC 3.5.2.7), encoded by AO081_RS17525. KEGG R02288.
- H2O + NAD + Imidazole acetaldehyde → NADH + 2 H+ + 4-Imidazoleacetate in the cytosol. Imidazole acetaldehyde:NAD+ oxidoreductase (EC 1.2.1.3), encoded by AO081_RS26820 and AO081_RS05130 and AO081_RS09695. KEGG R04065.